Protoporphyrin-IX biosynthesis in Flavobacterium araucananum

Class: Porphyrin-containing compound metabolism. Proteins placed by automatic annotation (unreviewed entries).

Sub-pathway: 5-aminolevulinate from L-glutamyl-tRNA(Glu)
Step 1 of 2: glutamyl-tRNA reductase (EC 1.2.1.70). Genes: hemA (B0A64_12805, A0A227P773)
  (S)-4-amino-5-oxopentanoate + tRNA(Glu) + NADP(+) = L-glutamyl-tRNA(Glu) + NADPH + H(+) [RHEA:12344]
Step 2 of 2: glutamate-1-semialdehyde 2,1-aminomutase (EC 5.4.3.8). Genes: hemL (B0A64_13490, A0A227P858)
  (S)-4-amino-5-oxopentanoate = 5-aminolevulinate [RHEA:14265]

Sub-pathway: coproporphyrinogen-III from 5-aminolevulinate
Step 1 of 4: porphobilinogen synthase (EC 4.2.1.24). Genes: B0A64_12870 (A0A227P989)
  2 5-aminolevulinate = porphobilinogen + 2 H2O + H(+) [RHEA:24064]
Step 4 of 4: uroporphyrinogen decarboxylase (EC 4.1.1.37). Genes: hemE (B0A64_12825, A0A227P8R4)
  uroporphyrinogen III + 4 H(+) = coproporphyrinogen III + 4 CO2 [RHEA:19865]

Sub-pathway: protoporphyrinogen-IX from coproporphyrinogen-III (AdoMet route)
Step 1 of 1: coproporphyrinogen dehydrogenase (EC 1.3.98.3). Genes: B0A64_10465 (A0A227PBH1)
  coproporphyrinogen III + 2 S-adenosyl-L-methionine = protoporphyrinogen IX + 2 5'-deoxyadenosine + 2 L-methionine + 2 CO2 [RHEA:15425]

Sub-pathway: protoporphyrin-IX from protoporphyrinogen-IX
Step 1 of 1. Genes: B0A64_12790 (A0A227P6P5)
  protoporphyrinogen IX + 3 A = protoporphyrin IX + 3 AH2 [RHEA:62000]
